One subsystem of EMBL GEMs Inquilinus limosus, a genome-scale metabolic model of Inquilinus limosus: 6 reactions and 5 genes.
The model file names no subsystems; reactions are grouped by the subsystem or pathway that their identifiers have in BiGG, VMH, KEGG or MetaCyc, so a group may be only a fragment of its pathway.

1. Acetyl CoA C acyltransferase  decanoyl CoA, EC 2.3.1.16
   Acetyl-CoA + Decanoyl CoA <-> 3-Oxododecanoyl-CoA + CoA  (cytosol)
   Genes: WP_088154696.1

2. Acetyl CoA C acyltransferase  dodecanoyl CoA
   Acetyl-CoA + Dodecanoyl CoA n C120CoA <-> 3-Oxotetradecanoyl-CoA + CoA  (cytosol)
   Genes: WP_088154696.1

3. Acyl CoA dehydrogenase  2 methylbutnoyl CoA, EC 1.3.99.2
   O2 + 2 2-Methylbutanoyl-CoA -> 2 H2O + 2 Trans-2-Methylbut-2-enoyl-CoA  (cytosol)
   Genes: WP_088150704.1 or WP_088151725.1

4. Acyl CoA dehydrogenase  decanoyl CoA, EC 1.1.1, 1.3.99.3
   NAD+ + Decanoyl CoA <-> Trans-Dec-2-enoyl-CoA + H+ + NADH  (cytosol)
   Genes: WP_088151167.1

5. Acyl CoA dehydrogenase  dodecanoyl CoA
   NAD+ + Dodecanoyl CoA n C120CoA <-> H+ + NADH + Trans Dodec 2 enoyl CoA  (cytosol)
   Genes: WP_088151167.1

6. 3 hydroxyacyl CoA dehydrogenase
   NAD+ + 3-Hydroxy-2-methylpropanoate -> H+ + NADH + S Methylmalonate semialdehyde  (cytosol)
   Genes: WP_088154694.1

Genes: WP_088154696.1, WP_088150704.1, WP_088151725.1, WP_088151167.1, WP_088154694.1

Subsystem: Lipids